Organism: Mycoplasma mobile 163K. Proteins placed by automatic annotation (unreviewed entries).

Sub-pathway: (R,R)-butane-2,3-diol from pyruvate
Step 2 of 3: acetolactate decarboxylase (EC 4.1.1.5). Genes: alsD (MMOB2010, Q6KI89)
  (2S)-2-acetolactate + H(+) = (R)-acetoin + CO2 [RHEA:21580]

Pathway: (R,R)-butane-2,3-diol biosynthesis (polyol metabolism) in Mycoplasma mobile 163K.
